Isopentenyl diphosphate biosynthesis via mevalonate pathway in Nitrosopumilus maritimus SCM1

Class: Isoprenoid biosynthesis. Proteins placed by automatic annotation (unreviewed entries).

Sub-pathway: isopentenyl diphosphate from (R)-mevalonate
Step 1 of 3: mevalonate kinase (EC 2.7.1.36). Genes: mvk (Nmar_0315, A9A427)
  (R)-mevalonate + ATP = (R)-5-phosphomevalonate + ADP + H(+) [RHEA:17065]
